RNA processing > RNA surveillance > exosome complex
Calamus simplicifolius, MapMan bin assignment (PLAZA 5.0)

Identifier: 16.4.1
Parent bin: RNA processing > RNA surveillance
Child terms with annotated genes: RNA processing > RNA surveillance > exosome complex > EXO9 core complex (10); RNA processing > RNA surveillance > exosome complex > associated co-factor activities (14)

RNA processing > RNA surveillance > exosome complex > EXO9 core complex (10):
CALSI_Maker00042144, CALSI_Maker00046196, CALSI_Maker00013996, CALSI_Maker00050696, CALSI_Maker00042416, CALSI_Maker00025915, CALSI_Maker00007837, CALSI_Maker00017950, CALSI_Maker00008159, CALSI_Maker00005429

RNA processing > RNA surveillance > exosome complex > associated co-factor activities (14):
CALSI_Maker00045396, CALSI_Maker00007572, CALSI_Maker00046310, CALSI_Maker00013568, CALSI_Maker00035046, CALSI_Maker00047598, CALSI_Maker00015574, CALSI_Maker00016504, CALSI_Maker00003439, CALSI_Maker00039549, CALSI_Maker00001767, CALSI_Maker00010301, CALSI_Maker00013578, CALSI_Maker00015336
